Lipopolysaccharide biosynthesis in Helicobacter trogontum 50960 7
Subsystem of AGORA2 Helicobacter trogontum 50960 7, a genome-scale metabolic model of Helicobacter trogontum 50960 7, version 2.01. It holds 30 reactions and 13 genes.
Reactions are grouped by the subsystem they have in other AGORA2 strains.

1. 3-deoxy-D-manno-octulosonic-acid 8-phosphate synthease, reversible, EC 2.5.1.55
   D-Arabinose 5-phosphate + H2O + Phosphoenolpyruvate <-> 3-Deoxy-D-manno-octulosonate 8-phosphate + phosphate  (cytoplasm)
   Genes: C6H30_RS02810

2. 3-deoxy-manno-octulosonate-8-phosphatase, EC 3.1.3.45
   H2O + 3-Deoxy-D-manno-octulosonate 8-phosphate -> 3-Deoxy-D-manno-2-octulosonate + phosphate  (cytoplasm)
   Genes: C6H30_RS08670

3. 3-deoxy-manno-octulosonate cytidylyltransferase, EC 2.7.7.38
   CTP + 3-Deoxy-D-manno-2-octulosonate -> CMP-3-deoxy-D-manno-octulosonate + Diphosphate  (cytoplasm)
   Genes: C6H30_RS07660

4. 3-deoxy-D-manno-octulosonic acid transferase, EC 2.4.99.13
   CMP-3-deoxy-D-manno-octulosonate + KDO-lipid IV(A) <-> CMP + H+ + KDO(2)-lipid IV(A)  (cytoplasm)
   Genes: C6H30_RS06290

5. Endotoxin Synthesis (lauroyl transferase), EC 2.3.1.-
   Dodecanoyl-ACP (n-C12:0ACP) + KDO(2)-lipid IV(A) -> acyl carrier protein + KDO(2)-lipid IV(A) with laurate  (cytoplasm)

6. Endotoxin Synthesis (myristoyl transferase), EC 2.3.1.-
   KDO(2)-lipid IV(A) with laurate + Myristoyl-ACP (n-C14:0ACP) -> acyl carrier protein + KDO(2)-lipid (A)  (cytoplasm)

7. heptosyltransferase I (LPS core synthesis), EC 2.4.1.-
   ADP-L-glycero-D-manno-heptose + KDO(2)-lipid (A) -> ADP + H+ + heptosyl-kdo2-lipidA  (cytoplasm)
   Genes: C6H30_RS08350

8. heptosyltransferase II (LPS core synthesis), EC 2.4.1.-
   ADP-L-glycero-D-manno-heptose + heptosyl-kdo2-lipidA -> ADP + H+ + heptosyl-heptosyl-kdo2-lipidA  (cytoplasm)
   Genes: C6H30_RS02835 or C6H30_RS09670

9. LPS heptose kinase I (LPS core synthesis), EC 2.7.1.166
   ATP + heptosyl-heptosyl-kdo2-lipidA -> ADP + H+ + phospho-heptosyl-heptosyl-kdo2-lipidA  (cytoplasm)

10. heptosyltransferase III (LPS core synthesis), EC 2.4.1.-
   ADP-L-glycero-D-manno-heptose + phospho-heptosyl-heptosyl-kdo2-lipidA -> ADP + H+ + heptosyl-phospho-heptosyl-heptosyl-kdo2-lipidA  (cytoplasm)

11. LPS heptose kinase II (LPS core synthesis), EC 2.7.1.167
   ATP + heptosyl-phospho-heptosyl-heptosyl-kdo2-lipidA -> ADP + H+ + phospho-heptosyl-phospho-heptosyl-heptosyl-kdo2-lipidA  (cytoplasm)

12. 3-deoxy-D-manno-octulosonic acid transferase III (LPS core biosynthesis), EC 2.4.99.12
   CMP-3-deoxy-D-manno-octulosonate + phospho-heptosyl-phospho-heptosyl-heptosyl-kdo2-lipidA -> CMP + H+ + kdo-phospho-heptosyl-phospho-heptosyl-heptosyl-kdo2-lipidA  (cytoplasm)

13. rhamnosyltransferase I (LPS core biosynthesis), EC 2.4.1.-
   dTDP-L-rhamnose + kdo-phospho-heptosyl-phospho-heptosyl-heptosyl-kdo2-lipidA -> dTDP + H+ + inner core oligosaccharide lipid A (E coli)  (cytoplasm)

14. glucosyltransferase I (LPS core synthesis), EC 2.4.1.-
   inner core oligosaccharide lipid A (E coli) + UDPglucose -> glucosyl-inner core oligosaccharide lipid A + H+ + UDP  (cytoplasm)

15. galactosyltransferase I (LPS core synthesis), EC 2.4.1.-
   glucosyl-inner core oligosaccharide lipid A + UDPglucose -> galactosyl-glucosyl-inner core oligosaccharide lipid A + H+ + UDP  (cytoplasm)

16. glucosyltransferase II (LPS core synthesis), EC 2.4.1.-
   galactosyl-glucosyl-inner core oligosaccharide lipid A + UDPglucose -> glucosyl-galactosyl-glucosyl-inner core oligosaccharide lipid A + H+ + UDP  (cytoplasm)

17. glucosyltransferase III (LPS core synthesis), EC 2.4.1.-
   glucosyl-galactosyl-glucosyl-inner core oligosaccharide lipid A + UDPglucose -> glucosyl-glucosyl-galactosyl-glucosyl-inner core oligosaccharide lipid A + H+ + UDP  (cytoplasm)

18. heptosyltransferase IV (LPS core synthesis), EC 2.4.1.56
   ADP-L-glycero-D-manno-heptose + glucosyl-glucosyl-galactosyl-glucosyl-inner core oligosaccharide lipid A -> ADP + core oligosaccharide lipid A + H+  (cytoplasm)

19. 3-deoxy-D-manno-octulosonic acid transferase, EC 2.4.99.12
   CMP-3-deoxy-D-manno-octulosonate + 2,3,23-Tetrakis(beta-hydroxymyristoyl)-D-glucosaminyl-1,6-beta-D-glucosamine 1,4-bisphosphate -> CMP + H+ + KDO-lipid IV(A)  (cytoplasm)
   Genes: C6H30_RS06290

20. sedoheptulose 7-phosphate isomerase (reversible), EC 5.3.1.-
   Sedoheptulose 7-phosphate <-> D-Glycero-D-manno-heptose 7-phosphate  (cytoplasm)

21. D-glycero-D-manno-heptose 7-phosphate kinase, EC 2.7.1.167, 2.7.7.70
   ATP + D-Glycero-D-manno-heptose 7-phosphate -> ADP + D-Glycero-D-manno-heptose 1,7-bisphosphate + H+  (cytoplasm)

22. D-glycero-D-manno-heptose 1,7-bisphosphate phosphatase, EC 3.1.3.82, 3.1.3.83
   D-Glycero-D-manno-heptose 1,7-bisphosphate + H2O -> D-Glycero-D-manno-heptose 1-phosphate + phosphate  (cytoplasm)
   Genes: C6H30_RS01145

23. D-glycero-D-manno-hepose 1-phosphate adenyltransferase, EC 2.7.1.167, 2.7.7.70
   ATP + D-Glycero-D-manno-heptose 1-phosphate + H+ -> ADP-D-glycero-D-manno-heptose + Diphosphate  (cytoplasm)

24. ADP-D-glycero-D-manno-heptose epimerase, EC 5.1.3.20
   ADP-D-glycero-D-manno-heptose -> ADP-L-glycero-D-manno-heptose  (cytoplasm)
   Genes: C6H30_RS00440

25. dTDP-4-dehydrorhamnose reductase, reversible, EC 1.1.1.133
   dTDP-4-dehydro-6-deoxy-L-mannose(2-) + H+ + NADPH <-> dTDP-L-rhamnose + NADP+  (cytoplasm)

26. UDP-3-O-acetylglucosamine deacetylase, EC 3.5.1.108
   H2O + UDP-3-O-(3-hydroxytetradecanoyl)-N-acetylglucosamine -> Acetate + UDP-3-O-(3-hydroxytetradecanoyl)-D-glucosamine  (cytoplasm)
   Genes: C6H30_RS04125

27. UDP-3-O-(3-hydroxymyristoyl)glucosamine acyltransferase, EC 2.3.1.191
   (R)-3-Hydroxytetradecanoyl-[acyl-carrier protein] + UDP-3-O-(3-hydroxytetradecanoyl)-D-glucosamine -> acyl carrier protein + H+ + UDP-2,3-bis(3-hydroxytetradecanoyl)glucosamine  (cytoplasm)
   Genes: C6H30_RS04330

28. Lipid A disaccaride synthase, EC 2.4.1.182
   2,3-Bis(3-hydroxytetradecanoyl)-beta-D-glucosaminyl 1-phosphate + UDP-2,3-bis(3-hydroxytetradecanoyl)glucosamine -> H+ + Lipid A Disaccharide + UDP  (cytoplasm)
   Genes: C6H30_RS02675

29. Tetraacyldisaccharide 4kinase, EC 2.7.1.130
   ATP + Lipid A Disaccharide -> ADP + H+ + 2,3,23-Tetrakis(beta-hydroxymyristoyl)-D-glucosaminyl-1,6-beta-D-glucosamine 1,4-bisphosphate  (cytoplasm)
   Genes: C6H30_RS04390

30. UDP-sugar hydrolase, EC 3.6.1.45
   H2O + UDP-2,3-bis(3-hydroxytetradecanoyl)glucosamine -> 2 H+ + 2,3-Bis(3-hydroxytetradecanoyl)-beta-D-glucosaminyl 1-phosphate + UMP  (cytoplasm)

Genes: C6H30_RS00440, C6H30_RS06290, C6H30_RS01145, C6H30_RS08350, C6H30_RS02835, C6H30_RS09670, C6H30_RS07660, C6H30_RS08670, C6H30_RS02810, C6H30_RS02675, C6H30_RS04390, C6H30_RS04330, C6H30_RS04125